2-deoxy-D-ribose 1-phosphate degradation in Arcanobacterium buesumense

Class: Carbohydrate degradation. Proteins placed by automatic annotation (unreviewed entries).

Sub-pathway: D-glyceraldehyde 3-phosphate and acetaldehyde from 2-deoxy-alpha-D-ribose 1-phosphate
Step 2 of 2: deoxyribose-phosphate aldolase (EC 4.1.2.4). Genes: deoC (HC352_06530, A0A6H2EMA5)
  2-deoxy-D-ribose 5-phosphate = D-glyceraldehyde 3-phosphate + acetaldehyde [RHEA:12821]
